# Oxidative phosphorylation - Panthera pardus (leopard)
KEGG pathway ppad00190
Organism: Panthera pardus (leopard) (Eukaryotes > Animals > Mammals > Carnivora)
Projected from a reference pathway through KEGG orthologs, so not all of it need apply to this organism.
Class: Metabolism > Energy metabolism

Reactions:
- Succinate + Quinone => Fumarate + Hydroquinone. Quinone + Succinate <=> Hydroquinone + Fumarate (R02164, EC 1.3.5.1). Catalysed by succinate dehydrogenase (ubiquinone) flavoprotein subunit: SDHA (109260209); succinate dehydrogenase (ubiquinone) iron-sulfur subunit: SDHB (109274188); succinate dehydrogenase (ubiquinone) cytochrome b560 subunit: SDHC (109257257); succinate dehydrogenase (ubiquinone) membrane anchor subunit: SDHD (109278657).
- Ubiquinone + NADH + H+ => Ubiquinol + NAD+. Ubiquinone + NADH + H+ + 4 H+ <=> Ubiquinol + NAD+ + 4 H+ (R11945, EC 7.1.1.2). Catalysed by NADH-ubiquinone oxidoreductase chain 1: ND1 (6262379); NADH-ubiquinone oxidoreductase chain 2: ND2 (6262376); NADH-ubiquinone oxidoreductase chain 3: ND3 (6262373); NADH-ubiquinone oxidoreductase chain 4: ND4 (6262382); NADH-ubiquinone oxidoreductase chain 4L: ND4L (6262378); NADH-ubiquinone oxidoreductase chain 5: ND5 (6262381); NADH-ubiquinone oxidoreductase chain 6: ND6 (6262380); NADH dehydrogenase (ubiquinone) Fe-S protein 1: NDUFS1 (109265174); NADH dehydrogenase (ubiquinone) Fe-S protein 2: NDUFS2 (109257265); NADH dehydrogenase (ubiquinone) Fe-S protein 3: NDUFS3 (109245162); NADH dehydrogenase (ubiquinone) Fe-S protein 7: NDUFS7 (109257694); NADH dehydrogenase (ubiquinone) Fe-S protein 8: NDUFS8 (109246872); NADH dehydrogenase (ubiquinone) flavoprotein 1: NDUFV1 (109246866); NADH dehydrogenase (ubiquinone) flavoprotein 2: NDUFV2 (109248630).
- Ubiquinone + Succinate <=> Ubiquinol + Fumarate (R13223, EC 1.3.5.1). Catalysed by succinate dehydrogenase (ubiquinone) flavoprotein subunit: SDHA; succinate dehydrogenase (ubiquinone) iron-sulfur subunit: SDHB.

Other genes on the map:
- NDUFS4 (109275900): NADH dehydrogenase [ubiquinone] iron-sulfur protein 4, mitochondrial isoform X1 [K03937]
- NDUFS5 (109255473): NADH dehydrogenase [ubiquinone] iron-sulfur protein 5 [K03938]
- NDUFS6 (109267857): NADH dehydrogenase [ubiquinone] iron-sulfur protein 6, mitochondrial [K03939]
- NDUFV3 (109256940): NADH dehydrogenase [ubiquinone] flavoprotein 3, mitochondrial isoform X1 [K03944]
- NDUFA1 (109250759): NADH dehydrogenase [ubiquinone] 1 alpha subcomplex subunit 1 [K03945]
- NDUFA2 (109252177): NADH dehydrogenase [ubiquinone] 1 alpha subcomplex subunit 2 [K03946]
- NDUFA3 (109259272): NADH dehydrogenase [ubiquinone] 1 alpha subcomplex subunit 3 isoform X1 [K03947]
- COXFA4L2 (109270365): NADH dehydrogenase [ubiquinone] 1 alpha subcomplex subunit 4-like 2 [K03948]
- COXFA4 (109263751): cytochrome c oxidase subunit NDUFA4 [K03948]
- NDUFA5 (109268916): NADH dehydrogenase [ubiquinone] 1 alpha subcomplex subunit 5 isoform X1 [K03949]
- NDUFA6 (109265655): NADH dehydrogenase [ubiquinone] 1 alpha subcomplex subunit 6 [K03950]
- NDUFA7 (109254215): NADH dehydrogenase [ubiquinone] 1 alpha subcomplex subunit 7 [K03951]
- NDUFA8 (109269855): NADH dehydrogenase [ubiquinone] 1 alpha subcomplex subunit 8 [K03952]
- NDUFA9 (109276194): NADH dehydrogenase [ubiquinone] 1 alpha subcomplex subunit 9, mitochondrial [K03953]
- NDUFA10 (109264816): NADH dehydrogenase [ubiquinone] 1 alpha subcomplex subunit 10, mitochondrial isoform X1 [K03954]
- NDUFAB1 (109255552): acyl carrier protein, mitochondrial [K03955]
- NDUFA11 (109255913): NADH dehydrogenase [ubiquinone] 1 alpha subcomplex subunit 11 [K03956]
- NDUFA12 (109265353): NADH dehydrogenase [ubiquinone] 1 alpha subcomplex subunit 12 [K11352]
- NDUFA13 (109247671): NADH dehydrogenase [ubiquinone] 1 alpha subcomplex subunit 13 [K11353]
- NDUFB1 (109274474): NADH dehydrogenase [ubiquinone] 1 beta subcomplex subunit 1 [K03957]
- NDUFB2 (109269112): NADH dehydrogenase [ubiquinone] 1 beta subcomplex subunit 2, mitochondrial [K03958]
- NDUFB3 (109254468): NADH dehydrogenase [ubiquinone] 1 beta subcomplex subunit 3 isoform X1 [K03959]
- NDUFB4 (109266455): NADH dehydrogenase [ubiquinone] 1 beta subcomplex subunit 4 isoform X1 [K03960]
- NDUFB5 (109275170): NADH dehydrogenase [ubiquinone] 1 beta subcomplex subunit 5, mitochondrial isoform X1 [K03961]
- NDUFB6 (109252058): NADH dehydrogenase [ubiquinone] 1 beta subcomplex subunit 6 isoform X1 [K03962]
- NDUFB7 (109253972): NADH dehydrogenase [ubiquinone] 1 beta subcomplex subunit 7 [K03963]
- NDUFB8 (109272773): NADH dehydrogenase [ubiquinone] 1 beta subcomplex subunit 8, mitochondrial [K03964]
- NDUFB9 (109273168): NADH dehydrogenase [ubiquinone] 1 beta subcomplex subunit 9 isoform X1 [K03965]
- NDUFB10 (109278136): NADH dehydrogenase [ubiquinone] 1 beta subcomplex subunit 10 [K03966]
- NDUFB11 (109248171): NADH dehydrogenase [ubiquinone] 1 beta subcomplex subunit 11, mitochondrial [K11351]
- NDUFC1 (109249489): NADH dehydrogenase [ubiquinone] 1 subunit C1, mitochondrial [K03967]
- NDUFC2 (109267264): NADH dehydrogenase [ubiquinone] 1 subunit C2 [K03968]
- 109251558: cytochrome b-c1 complex subunit Rieske, mitochondrial [K00411; EC 7.1.1.8]
- CYTB (6262383): cytochrome b [K00412]
- 109258332: cytochrome c1, heme protein, mitochondrial [K00413]
- 109247770: cytochrome b-c1 complex subunit 1, mitochondrial isoform X1 [K00414]
- 109255573: cytochrome b-c1 complex subunit 2, mitochondrial [K00415]
- 109266948: cytochrome b-c1 complex subunit 6, mitochondrial isoform X1 [K00416]
- 109278057: cytochrome b-c1 complex subunit 7 [K00417]
- 109250878: cytochrome b-c1 complex subunit 8 [K00418]
- 109253571: cytochrome b-c1 complex subunit 9 isoform X1 [K00419]
- 109257700: cytochrome b-c1 complex subunit 10 [K00420]
- 109245837: protoheme IX farnesyltransferase, mitochondrial [K02257; EC 2.5.1.141]
- COX3 (6262375): cytochrome c oxidase subunit III [K02262]
- COX1 (6262371): cytochrome c oxidase subunit I [K02256; EC 7.1.1.9]
- COX2 (6262377): cytochrome c oxidase subunit II [K02261]
- 109245584: cytochrome c oxidase subunit 4 isoform 1, mitochondrial isoform X1 [K02263]
- 109272593: cytochrome c oxidase subunit 4 isoform 2, mitochondrial isoform X1 [K02263]
- 109262678: cytochrome c oxidase subunit 5A, mitochondrial [K02264]
- 109252223: cytochrome c oxidase subunit 5A, mitochondrial-like [K02264]
- 109273931: cytochrome c oxidase subunit 5B, mitochondrial [K02265]
- 109247133: cytochrome c oxidase subunit 5B, mitochondrial [K02265]
- 109267662: cytochrome c oxidase subunit 6A1, mitochondrial-like [K02266]
- 109261012: cytochrome c oxidase subunit 6A2, mitochondrial [K02266]
- 109277532: cytochrome c oxidase subunit 6A1, mitochondrial [K02266]
- 109278211: cytochrome c oxidase subunit 6B1-like [K02267]
- 109251499: cytochrome c oxidase subunit 6B1 isoform X1 [K02267]
- 109259941: cytochrome c oxidase subunit 6B2 isoform X1 [K02267]
- 109278022: cytochrome c oxidase subunit 6C [K02268]
- COX7A2L (109265251): cytochrome c oxidase subunit 7A-related protein, mitochondrial [K02270]
- 109251497: cytochrome c oxidase subunit 7A1, mitochondrial isoform X1 [K02270]
- 109261722: cytochrome c oxidase subunit 7A-related protein, mitochondrial-like [K02270]
- 109263306: LOW QUALITY PROTEIN: cytochrome c oxidase subunit 7A2, mitochondrial [K02270]
- 109245506: cytochrome c oxidase subunit 7B2, mitochondrial [K02271]
- 109258957: cytochrome c oxidase subunit 7B, mitochondrial [K02271]
- 109274895: cytochrome c oxidase subunit 7C, mitochondrial [K02272]
- 109246642: cytochrome c oxidase subunit 8A, mitochondrial [K02273]
- 109247251: cytochrome c oxidase assembly protein COX11, mitochondrial [K02258]
- COX15 (109272758): cytochrome c oxidase assembly protein COX15 homolog isoform X1 [K02259; EC 1.17.99.9]
- 109266438: cytochrome c oxidase copper chaperone [K02260]
- 109269619: cytochrome c [K08738]
- ATP5F1A (109275772): ATP synthase subunit alpha, mitochondrial [K02132]
- ATP5F1B (109270344): ATP synthase subunit beta, mitochondrial isoform X1 [K02133; EC 7.1.2.2]
- ATP5F1C (109273752): ATP synthase subunit gamma, mitochondrial isoform X1 [K02136]
- ATP5F1D (109257693): ATP synthase subunit delta, mitochondrial [K02134]
- 109257217: ATP synthase subunit epsilon, mitochondrial-like [K02135]
- ATP5F1E (109253461): ATP synthase subunit epsilon, mitochondrial [K02135]
- ATP5PO (109249730): ATP synthase subunit O, mitochondrial [K02137]
- ATP6 (6262372): ATP synthase F0 subunit 6 [K02126]
- ATP5PB (109272040): ATP synthase F(0) complex subunit B1, mitochondrial [K02127]
- ATP5MC3 (109273398): ATP synthase F(0) complex subunit C3, mitochondrial [K02128]
- ATP5MC1 (109247338): ATP synthase F(0) complex subunit C1, mitochondrial [K02128]
- ATP5MC2 (109249209): ATP synthase F(0) complex subunit C2, mitochondrial isoform X1 [K02128]
- ATP5PD (109276954): ATP synthase subunit d, mitochondrial [K02138]
- ATP5ME (109259324): ATP synthase subunit e, mitochondrial [K02129]
- ATP5MF (109251238): ATP synthase subunit f, mitochondrial isoform X1 [K02130]
- ATP5MG (109278559): ATP synthase subunit g, mitochondrial [K02140]
- ATP5PF (109277860): ATP synthase-coupling factor 6, mitochondrial [K02131]
- ATP8 (6262374): ATP synthase F0 subunit 8 [K02125]
- ATP6V1A (109266406): V-type proton ATPase catalytic subunit A [K02145; EC 7.1.2.2]
- ATP6V1B1 (109262535): V-type proton ATPase subunit B, kidney isoform [K02147]
- ATP6V1B2 (109277376): V-type proton ATPase subunit B, brain isoform [K02147]
- ATP6V1C1 (109277970): V-type proton ATPase subunit C 1 isoform X1 [K02148]
- ATP6V1C2 (109268600): V-type proton ATPase subunit C 2 isoform X1 [K02148]
- ATP6V1D (109268295): V-type proton ATPase subunit D [K02149]
- ATP6V1E2 (109279220): V-type proton ATPase subunit E 2 [K02150]
- ATP6V1E1 (109276273): V-type proton ATPase subunit E 1 [K02150]
- ATP6V1F (109268962): V-type proton ATPase subunit F [K02151]
- ATP6V1G1 (109269921): V-type proton ATPase subunit G 1 [K02152]
- ATP6V1G2 (109260534): V-type proton ATPase subunit G 2 isoform X1 [K02152]
- ATP6V1G3 (109255797): V-type proton ATPase subunit G 3 [K02152]
- ATP6V1H (109258436): V-type proton ATPase subunit H isoform X1 [K02144]
- ATP6V0A4 (109269076): V-type proton ATPase 116 kDa subunit a [K02154]
- ATP6V0A1 (109258538): V-type proton ATPase 116 kDa subunit a isoform X1 [K02154]
- TCIRG1 (109246996): LOW QUALITY PROTEIN: V-type proton ATPase 116 kDa subunit a [K02154]
- ATP6V0A2 (109277749): V-type proton ATPase 116 kDa subunit a isoform X1 [K02154]
- ATP6V0C (109278173): V-type proton ATPase 16 kDa proteolipid subunit isoform X1 [K02155]
- ATP6V0B (109254798): V-type proton ATPase 21 kDa proteolipid subunit isoform X1 [K03661]
- ATP6V0D1 (109270766): V-type proton ATPase subunit d 1 [K02146]
- ATP6V0D2 (109269441): V-type proton ATPase subunit d 2 [K02146]
- ATP6V0E1 (109267514): V-type proton ATPase subunit e 1 [K02153]
- ATP6V0E2 (109269244): V-type proton ATPase subunit e 2 [K02153]
- ATP6AP1 (109261151): V-type proton ATPase subunit S1 isoform X1 [K03662]
- ATP4A (109251505): potassium-transporting ATPase alpha chain 1 [K01542; EC 7.2.2.19]
- ATP4B (109264027): potassium-transporting ATPase subunit beta [K01543; EC 7.2.2.19]
- ATP12A (109259125): potassium-transporting ATPase alpha chain 2 [K01544; EC 7.2.2.19]
- PPA1 (109264362): inorganic pyrophosphatase [K01507; EC 3.6.1.1]
- PPA2 (109247638): inorganic pyrophosphatase 2, mitochondrial isoform X1 [K01507; EC 3.6.1.1]
- LHPP (109252302): phospholysine phosphohistidine inorganic pyrophosphate phosphatase isoform X1 [K11725; EC 3.6.1.1, 3.1.3.-]

Compounds on the reference map, across all species:
H2O; ATP; NAD+; NADH; Oxygen; ADP; Orthophosphate; Diphosphate; Succinate; H+; Fumarate; Triphosphate

Modules complete in this genome:
- NADH:ubiquinone oxidoreductase, mitochondria (M00142)
- NADH dehydrogenase (ubiquinone) Fe-S protein/flavoprotein complex, mitochondria (M00143)
- NADH dehydrogenase (ubiquinone) 1 alpha subcomplex (M00146)
- NADH dehydrogenase (ubiquinone) 1 beta subcomplex (M00147)
- Succinate dehydrogenase (ubiquinone) (M00148)
- Cytochrome bc1 complex respiratory unit (M00151)
- Cytochrome bc1 complex (M00152)
- Cytochrome c oxidase (M00154)
- F-type ATPase, eukaryotes (M00158)
- V-type ATPase, eukaryotes (M00160)
